EMBL GEMs Mobilicoccus pelagius NBRC 104925: Transport, extracellular
Organism: Mobilicoccus pelagius NBRC 104925
47 reactions and 38 genes.
The model file names no subsystems; reactions are grouped by the subsystem or pathway that their identifiers have in BiGG, VMH, KEGG or MetaCyc, so a group may be only a fragment of its pathway.

- Acetaldehyde [extracellular space] <=> Acetaldehyde [cytosol]. Acetaldehyde reversible transport, spontaneous (no gene).
- 2-Oxoglutarate [extracellular space] + H+ [extracellular space] <=> 2-Oxoglutarate [cytosol] + H+ [cytosol]. 2 oxoglutarate reversible transport via symport, encoded by WP_009482472.1.
- L-Alanine [extracellular space] + H+ [extracellular space] <=> L-Alanine [cytosol] + H+ [cytosol]. L alanine reversible transport via proton symport, encoded by WP_009481133.1 or WP_009481422.1 or WP_009481588.1 or WP_083841854.1.
- L-Alanine [extracellular space] + Sodium [extracellular space] => L-Alanine [cytosol] + Sodium [cytosol]. Alanine-Sodium symporter, encoded by WP_009481588.1.
- D Arabinose [extracellular space] <=> D Arabinose [cytosol]. D arabinose reversible transport, no gene assigned.
- L-Arginine [extracellular space] <=> L-Arginine [cytosol]. ARGtiDF, encoded by WP_040634925.1.
- Benzoate [extracellular space] <=> Benzoate [cytosol]. Benzoate transport (diffusion), spontaneous (no gene).
- Choline [extracellular space] + H+ [extracellular space] <=> Choline [cytosol] + H+ [cytosol]. Choline transport via proton symport, encoded by WP_009483042.1.
- CO2 [extracellular space] <=> CO2 [cytosol]. CO2 transporter via diffusion, spontaneous (no gene).
- Deoxycytidine [extracellular space] + H+ [extracellular space] => Deoxycytidine [cytosol] + H+ [cytosol]. Deoxycytidine transport in via proton symport, encoded by WP_009482447.1.
- H+ [extracellular space] + D-Lactate [extracellular space] <=> H+ [cytosol] + D-Lactate [cytosol]. D lactate transport via proton symport, encoded by WP_040632405.1.
- ATP [cytosol] + H2O [cytosol] + Deoxyribose [extracellular space] => ADP [cytosol] + H+ [cytosol] + Phosphate [cytosol] + Deoxyribose [cytosol]. Deoxyribose transport via ABC system, encoded by WP_009483638.1 and WP_009483640.1 and WP_009483642.1 and WP_083841893.1.
- Ethanolamine [extracellular space] <=> Ethanolamine [cytosol]. Ethanolamine transport via diffusion  extracellular, no gene assigned.
- Formate [extracellular space] <=> Formate [cytosol]. Formate transport via diffusion, encoded by WP_009482622.1.
- D-Glyceraldehyde [extracellular space] <=> D-Glyceraldehyde [cytosol]. Glyceraldehyde facilitated diffusion, encoded by WP_009483304.1.
- Glycolate [extracellular space] + H+ [extracellular space] <=> Glycolate [cytosol] + H+ [cytosol]. Glycolate transport via proton symport, reversible, encoded by WP_040632405.1.
- Glycerol [cytosol] <=> Glycerol [extracellular space]. Glycerol transport via channel, encoded by WP_009483304.1.
- Glycine [extracellular space] + H+ [extracellular space] <=> Glycine [cytosol] + H+ [cytosol]. Glycine reversible transport via proton symport, encoded by WP_009481588.1 or WP_083841854.1.
- Guanine [extracellular space] + H+ [extracellular space] => Guanine [cytosol] + H+ [cytosol]. Guanine reversible transport via proton symport, encoded by WP_009482868.1.
- H2O [extracellular space] <=> H2O [cytosol]. H2O transport via diffusion, spontaneous (no gene).
- Hydrogen sulfide [extracellular space] <=> Hydrogen sulfide [cytosol]. H2St, spontaneous (no gene).
- H+ [extracellular space] + Hypoxanthine [extracellular space] => H+ [cytosol] + Hypoxanthine [cytosol]. Hypoxanthine reversible transport via proton symport, encoded by WP_009482868.1.
- H+ [extracellular space] + L-Idonate [extracellular space] <=> H+ [cytosol] + L-Idonate [cytosol]. L-idonate transport via proton symport, reversible (EC 3.6.3), encoded by WP_009760513.1.
- H+ [extracellular space] + Potassium [extracellular space] => H+ [cytosol] + Potassium [cytosol]. Potassium reversible transport  via proton symport, encoded by WP_009480863.1 or WP_009481571.1 or WP_009482271.1.
- H+ [extracellular space] + L-Lactate [extracellular space] <=> H+ [cytosol] + L-Lactate [cytosol]. L lactate reversible transport via proton symport, encoded by WP_040632405.1.
- H+ [extracellular space] + L-Lysine [extracellular space] => H+ [cytosol] + L-Lysine [cytosol]. L lysine reversible transport via proton symport, encoded by WP_009483767.1.
- L-Lysine [extracellular space] <=> L-Lysine [cytosol]. LYStiDF, encoded by WP_040634925.1.
- Sodium [cytosol] + H+ [extracellular space] => H+ [cytosol] + Sodium [extracellular space]. Sodium proton antiporter  HNA is 11, encoded by WP_009482655.1 or WP_009482656.1 or WP_009482657.1 or WP_009483659.1 or WP_051992314.1.
- 2 Sodium [cytosol] + 3 H+ [extracellular space] => 3 H+ [cytosol] + 2 Sodium [extracellular space]. Sodium proton antiporter (H:NA is 1.5), encoded by WP_051992207.1.
- Ammonium [extracellular space] <=> Ammonium [cytosol]. Ammonia reversible transport, encoded by WP_083841689.1 (can also be spontaneous).
- H2O [cytosol] + NMN [extracellular space] => H+ [cytosol] + Nicotinamide [cytosol] + Alpha-D-Ribose 5-phosphate [cytosol]. NMN transport via NMN glycohydrolase (EC 3.2.2.14), no gene assigned.
- Nitric oxide [extracellular space] <=> Nitric oxide [cytosol]. NO transport (diffusion), no gene assigned.
- O2 [extracellular space] <=> O2 [cytosol]. O2 transport  diffusion, spontaneous (no gene).
- H+ [extracellular space] + (R)-Pantothenate [extracellular space] <=> H+ [cytosol] + (R)-Pantothenate [cytosol]. Pantothenate reversible transport via proton symport, encoded by WP_009481459.1.
- H+ [extracellular space] + L-Proline [extracellular space] <=> H+ [cytosol] + L-Proline [cytosol]. L proline reversible transport via proton symport, encoded by WP_009482670.1 or WP_009482834.1 or WP_009483630.1 or WP_051992308.1.
- Sodium [extracellular space] + L-Proline [extracellular space] => Sodium [cytosol] + L-Proline [cytosol]. Na+/Proline-L symporter, encoded by WP_051992308.1.
- Sodium [extracellular space] + L-Serine [extracellular space] => Sodium [cytosol] + L-Serine [cytosol]. L-serine via sodium symport, encoded by WP_009481650.1.
- 2 Sodium [extracellular space] + Sulfate [extracellular space] => 2 Sodium [cytosol] + Sulfate [cytosol]. SO4t4 2, encoded by WP_009483465.1.
- Spermidine [cytosol] + H+ [extracellular space] => H+ [cytosol] + Spermidine [extracellular space]. Spermidine transport out via proton antiport, encoded by WP_083841824.1.
- H+ [extracellular space] + Succinate [extracellular space] <=> H+ [cytosol] + Succinate [cytosol]. Succinate transport via proton symport, encoded by WP_009760514.1.
- H+ [extracellular space] + Thiamin [extracellular space] => H+ [cytosol] + Thiamin [cytosol]. Thiamine transport in via proton symport, no gene assigned.
- Sodium [extracellular space] + L-Threonine [extracellular space] => Sodium [cytosol] + L-Threonine [cytosol]. L-threonine  via sodium symport, encoded by WP_009481650.1.
- Urea [extracellular space] <=> Urea [cytosol]. Urea transport via facilitate diffusion, encoded by WP_009483304.1.
- H+ [extracellular space] + Uridine [extracellular space] => H+ [cytosol] + Uridine [cytosol]. Uridine transport in via proton symport, encoded by WP_009482447.1.
- Xanthine [extracellular space] <=> Xanthine [cytosol]. Xanthine reversible transport, no gene assigned.
- Ornithine [extracellular space] <=> Ornithine [cytosol]. Ornithine transport via diffusion, encoded by WP_040634925.1.
- Ornithine [cytosol] + Putrescine [extracellular space] <=> Putrescine [cytosol] + Ornithine [extracellular space]. Putrescine/ornithine antiporter, encoded by WP_009483151.1.